Organism: Methylomagnum ishizawai. Proteins placed by automatic annotation (unreviewed entries).

Sub-pathway: 2-amino-4-hydroxy-6-hydroxymethyl-7,8-dihydropteridine diphosphate from 7,8-dihydroneopterin triphosphate
Step 3 of 4: dihydroneopterin aldolase (EC 4.1.2.25); 7,8-dihydroneopterin epimerase (EC 5.1.99.8). Genes: SAMN02949497_4259 (A0A1Y6DB26)
  7,8-dihydroneopterin = 6-hydroxymethyl-7,8-dihydropterin + glycolaldehyde [RHEA:10540]
  7,8-dihydroneopterin = 7,8-dihydromonapterin [RHEA:45328]

Sub-pathway: 7,8-dihydrofolate from 2-amino-4-hydroxy-6-hydroxymethyl-7,8-dihydropteridine diphosphate and 4-aminobenzoate
Step 1 of 2: dihydropteroate synthase (EC 2.5.1.15). Genes: SAMN02949497_4336 (A0A1Y6D945)
  (7,8-dihydropterin-6-yl)methyl diphosphate + 4-aminobenzoate = 7,8-dihydropteroate + diphosphate [RHEA:19949]
Step 2 of 2: tetrahydrofolate synthase (EC 6.3.2.17); dihydrofolate synthase (EC 6.3.2.12). Genes: SAMN02949497_2954 (A0A1Y6CY66)
  (6S)-5,6,7,8-tetrahydrofolyl-(gamma-L-Glu)(n) + L-glutamate + ATP = (6S)-5,6,7,8-tetrahydrofolyl-(gamma-L-Glu)(n+1) + ADP + phosphate + H(+) [RHEA:10580]
  7,8-dihydropteroate + L-glutamate + ATP = 7,8-dihydrofolate + ADP + phosphate + H(+) [RHEA:23584]
  (6R)-5,10-methylenetetrahydrofolyl-(gamma-L-Glu)(n) + L-glutamate + ATP = (6R)-5,10-methylenetetrahydrofolyl-(gamma-L-Glu)(n+1) + ADP + phosphate + H(+) [RHEA:51912]
  10-formyltetrahydrofolyl-(gamma-L-Glu)(n) + L-glutamate + ATP = 10-formyltetrahydrofolyl-(gamma-L-Glu)(n+1) + ADP + phosphate + H(+) [RHEA:51904]

Sub-pathway: 5,6,7,8-tetrahydrofolate from 7,8-dihydrofolate
Step 1 of 1: dihydrofolate reductase (EC 1.5.1.3). Genes: SAMN02949497_1136 (A0A1Y6D0B5)
  (6S)-5,6,7,8-tetrahydrofolate + NADP(+) = 7,8-dihydrofolate + NADPH + H(+) [RHEA:15009]

Not placed at a step:
Other members. Genes: SAMN02949497_0557 (A0A1Y6CY79), SAMN02949497_4260 (A0A1Y6D2M7)

Pathway: tetrahydrofolate biosynthesis (cofactor biosynthesis) in Methylomagnum ishizawai.
